Organism: Caenorhabditis elegans
Category: Metabolite Pathway / Metabolic

Summary
Ketone bodies are three water-soluble molecules (acetoacetate, beta-hydroxybutyrate, and the spontaneous breakdown product of acetoacetate, acetone) containing the ketone group that are produced by the liver from fatty acids. Ketone bodies are readily transported into tissues outside the liver and converted into acetyl-CoA, which then enters the citric acid cycle and is oxidized in the mitochondria for energy. 2 Acetyl-CoA is catalyzed by acetyl-CoA acetyltransferase homolog, mitochondrial to produce CoA and acetoacetyl-CoA. This is a bi-directional reaction occurring in the mitochondrion. Acetyl-CoA is also produced through the process of glycolysis outside of the mitochondrion. 3-Hydroxy-3-methylglutaryl-CoA and CoA are catalyzed by hydroxymethylglutaryl-CoA synthase to produce acetoacetyl-CoA, H2O, and acetyl-CoA. This is also a bi-directional reaction outside the mitochondrion. Additionally, acetoacetyl-CoA is a product of pyruvate metabolism and is involved in the separate process of fatty acid degradation. 3-Hydroxy-3-methylglutaryl-CoA is catalyzed by a uncharacterized protein outside of the mitochondrion and will produce acetoacetic acid (acetoacetate) and acetyl-CoA. Another bi-directional reaction occurring in the mitochondrion is succinyl-CoA and acetoacetic acid (acetoacetate) catalyzed by probable succinyl-CoA:3-ketoacid coenzyme A transferase, mitochondrial and producing acetoacetyl-CoA, and succinic acid (succinate). Acetoacetic acid is also produced through butanoate metabolism outside of the mitochondrion.

Reactions
1. 3-Hydroxy-3-methylglutaryl-CoA <=> Acetoacetic acid + Acetyl-CoA; catalysed by Uncharacterized protein (Y71G12B.10); in Cytosol
2. 2 Acetyl-CoA <=> Acetoacetyl-CoA + Coenzyme A; catalysed by Acetyl-CoA acetyltransferase homolog, mitochondrial (kat-1); EC 2.3.1.-; in Mitochondrion
3. Succinyl-CoA + Acetoacetic acid <=> Acetoacetyl-CoA + Succinic acid; catalysed by Probable succinyl-CoA:3-ketoacid coenzyme A transferase, mitochondrial (C05C10.3); in Mitochondrion
4. Coenzyme A + 3-Hydroxy-3-methylglutaryl-CoA <=> Water + Acetoacetyl-CoA + Acetyl-CoA; catalysed by Hydroxymethylglutaryl-CoA synthase (hmgs-1); EC 2.3.3.10

Linked pathways
Fatty acid degradation (SMP0121175) via Acetoacetyl-CoA; Butanoate metabolism (SMP0121176); Pyruvate Metabolism (SMP0087449) via Acetoacetyl-CoA; Glycolysis (SMP0087446) via Acetyl-CoA

Proteins
Probable succinyl-CoA:3-ketoacid coenzyme A transferase, mitochondrial (C05C10.3, Q09450); Uncharacterized protein (Y71G12B.10, Q95XN1); Hydroxymethylglutaryl-CoA synthase (hmgs-1, P54871); Acetyl-CoA acetyltransferase homolog, mitochondrial (kat-1, Q22100)

Metabolites
3-Hydroxy-3-methylglutaryl-CoA; Acetoacetic acid; Acetoacetyl-CoA; Acetyl-CoA; Coenzyme A; Succinic acid; Succinyl-CoA; Water

References
PMID 28371201, PMID 9851916, PMID 16462744, PMID 20956318, PMID 7851882, PMID 25187565

Pathway: Ketone Body Metabolism (SMP0121174, PW122462)